Transport, periplasmatic in Parabacteroides gordonii DSM 23371
Subsystem of AGORA2 Parabacteroides gordonii DSM 23371, a genome-scale metabolic model of Parabacteroides gordonii DSM 23371, version 2.01. It holds 218 reactions.
Reactions are grouped by the subsystem they have in other AGORA2 strains.

- 2-Hydroxyphenylacetate [extracellular] <=> 2-Hydroxyphenylacetate [periplasm]. 2-Hydroxyphenylacetate diffusion extracellular to periplasm, no gene assigned.
- 2-Hydroxyphenylacetate [periplasm] + H+ [periplasm] <=> 2-Hydroxyphenylacetate [cytoplasm] + H+ [cytoplasm]. 2-Hydroxyphenylacetate transport in via proton symport reversible, periplasmatic, no gene assigned.
- 4-Aminobenzoate [extracellular] <=> 4-Aminobenzoate [periplasm]. 4-Aminobenzoate diffusion extracellular to periplasm, no gene assigned.
- 4-Aminobenzoate [periplasm] + H+ [periplasm] => 4-Aminobenzoate [cytoplasm] + H+ [cytoplasm]. 4-aminobenzoic acid transport via proton symport, periplasmatic, no gene assigned.
- 4-hydroxybenzoate [extracellular] <=> 4-hydroxybenzoate [periplasm]. 4-hydroxybenzoate diffusion extracellular to periplasm, no gene assigned.
- 4-hydroxybenzoate [periplasm] + H+ [periplasm] <=> 4-hydroxybenzoate [cytoplasm] + H+ [cytoplasm]. 4-Hydroxybenzoate transport via proton symport, periplasmatic, no gene assigned.
- Acetaldehyde [extracellular] <=> Acetaldehyde [periplasm]. acetaldehyde diffusion extracellular to periplasm, no gene assigned.
- Acetaldehyde [periplasm] <=> Acetaldehyde [cytoplasm]. Acetaldehyde Reversible Transport, periplasmatic, no gene assigned.
- Acetate [extracellular] <=> Acetate [periplasm]. acetate diffusion extracellular to periplasm, no gene assigned.
- Acetate [periplasm] <=> Acetate [cytoplasm]. acetate transporter, periplasmatic, no gene assigned.
- Adenosine [extracellular] <=> Adenosine [periplasm]. Adenosine diffusion extracellular to periplasm, no gene assigned.
- Adenosine [periplasm] + H+ [periplasm] <=> Adenosine [cytoplasm] + H+ [cytoplasm]. Adenosine Transport Cnt3, periplasmatic, no gene assigned.
- Adenosylcobalamin [extracellular] <=> Adenosylcobalamin [periplasm]. Adenosylcobalamin diffusion extracellular to periplasm, no gene assigned.
- Adenosylcobalamin [periplasm] + ATP [cytoplasm] + H2O [cytoplasm] => Adenosylcobalamin [cytoplasm] + ADP [cytoplasm] + H+ [cytoplasm] + phosphate [cytoplasm]. Adenosylcobalamin transport via ABC system, periplasmatic, no gene assigned.
- L-alanyl-L-aspartate [extracellular] <=> L-alanyl-L-aspartate [periplasm]. L-alanyl-L-aspartate diffusion extracellular to periplasm, no gene assigned.
- L-alanyl-L-aspartate [periplasm] + ATP [cytoplasm] + H2O [cytoplasm] => ADP [cytoplasm] + L-alanyl-L-aspartate [cytoplasm] + H+ [cytoplasm] + phosphate [cytoplasm]. L-alanyl-L-aspartate transport via ABC system, periplasmatic, no gene assigned.
- L-alanyl-L-glutamine [extracellular] <=> L-alanyl-L-glutamine [periplasm]. L-alanyl-L-glutamine diffusion extracellular to periplasm, no gene assigned.
- L-alanyl-L-glutamine [periplasm] + ATP [cytoplasm] + H2O [cytoplasm] => ADP [cytoplasm] + L-alanyl-L-glutamine [cytoplasm] + H+ [cytoplasm] + phosphate [cytoplasm]. L-alanyl-L-glutamine transport via ABC system, periplasmatic, no gene assigned.
- L-alanyl-L-glutamate [extracellular] <=> L-alanyl-L-glutamate [periplasm]. L-alanyl-L-glutamate diffusion extracellular to periplasm, no gene assigned.
- L-alanyl-L-glutamate [periplasm] + ATP [cytoplasm] + H2O [cytoplasm] => ADP [cytoplasm] + L-alanyl-L-glutamate [cytoplasm] + H+ [cytoplasm] + phosphate [cytoplasm]. L-alanyl-L-glutamate transport via ABC system, periplasmatic, no gene assigned.
- L-alanylglycine [extracellular] <=> L-alanylglycine [periplasm]. L-alanylglycine diffusion extracellular to periplasm, no gene assigned.
- L-alanylglycine [periplasm] + ATP [cytoplasm] + H2O [cytoplasm] => ADP [cytoplasm] + L-alanylglycine [cytoplasm] + H+ [cytoplasm] + phosphate [cytoplasm]. L-alanylglycine transport via ABC system, periplasmatic, no gene assigned.
- L-alanyl-L-histidine [extracellular] <=> L-alanyl-L-histidine [periplasm]. L-alanyl-L-histidine diffusion extracellular to periplasm, no gene assigned.
- L-alanyl-L-histidine [periplasm] + ATP [cytoplasm] + H2O [cytoplasm] => ADP [cytoplasm] + L-alanyl-L-histidine [cytoplasm] + H+ [cytoplasm] + phosphate [cytoplasm]. L-alanyl-L-histidine transport via ABC system, periplasmatic, no gene assigned.
- L-alanyl-L-leucine [extracellular] <=> L-alanyl-L-leucine [periplasm]. L-alanyl-L-leucine diffusion extracellular to periplasm, no gene assigned.
- L-alanyl-L-leucine [periplasm] + ATP [cytoplasm] + H2O [cytoplasm] => ADP [cytoplasm] + L-alanyl-L-leucine [cytoplasm] + H+ [cytoplasm] + phosphate [cytoplasm]. L-alanyl-L-leucine transport via ABC system, periplasmatic, no gene assigned.
- L-alanyl-L-threonine [extracellular] <=> L-alanyl-L-threonine [periplasm]. L-alanyl-L-threonine diffusion extracellular to periplasm, no gene assigned.
- L-alanyl-L-threonine [periplasm] + ATP [cytoplasm] + H2O [cytoplasm] => ADP [cytoplasm] + L-alanyl-L-threonine [cytoplasm] + H+ [cytoplasm] + phosphate [cytoplasm]. L-alanyl-L-threonine transport via ABC system, periplasmatic, no gene assigned.
- Arabinotriose [extracellular] <=> Arabinotriose [periplasm]. Arabinotriose diffusion extracellular to periplasm, no gene assigned.
- L-arabinose [extracellular] <=> L-arabinose [periplasm]. L-arabinose diffusion extracellular to periplasm, no gene assigned.
- L-arabinose [periplasm] + ATP [cytoplasm] + H2O [cytoplasm] => ADP [cytoplasm] + L-arabinose [cytoplasm] + H+ [cytoplasm] + phosphate [cytoplasm]. L-arabinose transport via ABC system, periplasmatic (EC 3.6.3.17), no gene assigned.
- L-arginine [extracellular] <=> L-arginine [periplasm]. L-arginine diffusion extracellular to periplasm, no gene assigned.
- L-arginine [periplasm] + H+ [periplasm] <=> L-arginine [cytoplasm] + H+ [cytoplasm]. L-arganine reversible transport via proton symport, periplasmatic, no gene assigned.
- Arsenobetaine [extracellular] <=> Arsenobetaine [periplasm]. Arsenobetaine diffusion extracellular to periplasm, no gene assigned.
- Arsenobetaine [periplasm] + ATP [cytoplasm] + H2O [cytoplasm] => ADP [cytoplasm] + Arsenobetaine [cytoplasm] + H+ [cytoplasm] + phosphate [cytoplasm]. arsenobetaine transport in via ABC system, periplasmatic, no gene assigned.
- calcium(2+) [extracellular] <=> calcium(2+) [periplasm]. calcium(2+) diffusion extracellular to periplasm (EC 3.6.3.8), no gene assigned.
- calcium(2+) [periplasm] + H+ [cytoplasm] => calcium(2+) [cytoplasm] + H+ [periplasm]. Calcium transport via proton antiport, irreversible, periplasmatic, no gene assigned.
- Cob(I)alamin [extracellular] <=> Cob(I)alamin [periplasm]. Cob(I)alamin diffusion extracellular to periplasm, no gene assigned.
- ATP [cytoplasm] + Cob(I)alamin [periplasm] + H2O [cytoplasm] => ADP [cytoplasm] + Cob(I)alamin [cytoplasm] + H+ [cytoplasm] + phosphate [cytoplasm]. Cob(1)alamin transport via ABC system, periplasmatic (EC 3.6.3.33), no gene assigned.
- Cob(II)alamin [extracellular] <=> Cob(II)alamin [periplasm]. Cob(II)alamin diffusion extracellular to periplasm, no gene assigned.
- ATP [cytoplasm] + Cob(II)alamin [periplasm] + H2O [cytoplasm] => ADP [cytoplasm] + Cob(II)alamin [cytoplasm] + H+ [cytoplasm] + phosphate [cytoplasm]. Cob(II)alamin transport via ABC system, periplasmatic, no gene assigned.
- ATP [cytoplasm] + Cadmium [cytoplasm] + H2O [cytoplasm] => ADP [cytoplasm] + Cadmium [periplasm] + H+ [cytoplasm] + phosphate [cytoplasm]. cadmium transport out via ABC system, periplasmatic, no gene assigned.
- Cadmium [cytoplasm] + H+ [periplasm] + potassium [periplasm] <=> Cadmium [periplasm] + H+ [cytoplasm] + potassium [cytoplasm]. cadmium transport out via antiport, reversible, periplasmatic, no gene assigned.
- Cadmium [extracellular] <=> Cadmium [periplasm]. Cadmium diffusion extracellular to periplasm, no gene assigned.
- potassium [periplasm] <=> potassium [cytoplasm]. potassium transport via uniport reversible (facilitated diffusion), periplasmatic, no gene assigned.
- H+ [periplasm] + potassium [cytoplasm] => H+ [cytoplasm] + potassium [periplasm]. potassium proton antiporter irreversible, periplasmatic, no gene assigned.
- potassium [extracellular] <=> potassium [periplasm]. potassium diffusion extracellular to periplasm, no gene assigned.
- H+ [periplasm] + potassium [periplasm] + Zinc [cytoplasm] <=> H+ [cytoplasm] + potassium [cytoplasm] + Zinc [periplasm]. ZN2t4, periplasmatic, no gene assigned.
- Zinc [extracellular] <=> Zinc [periplasm]. Zinc diffusion extracellular to periplasm, no gene assigned.
- ATP [cytoplasm] + H2O [cytoplasm] + Zinc [periplasm] => ADP [cytoplasm] + H+ [cytoplasm] + phosphate [cytoplasm] + Zinc [cytoplasm]. zinc transport via ABC system, periplasmatic (EC 3.6.3.5), no gene assigned.
- L-cysteinylglycine [extracellular] <=> L-cysteinylglycine [periplasm]. L-cysteinylglycine diffusion extracellular to periplasm, no gene assigned.
- ATP [cytoplasm] + L-cysteinylglycine [periplasm] + H2O [cytoplasm] => ADP [cytoplasm] + L-cysteinylglycine [cytoplasm] + H+ [cytoplasm] + phosphate [cytoplasm]. L-cysteinylglycine transport via ABC system, periplasmatic, no gene assigned.
- Citrate [extracellular] <=> Citrate [periplasm]. Citrate diffusion extracellular to periplasm, no gene assigned.
- ATP [cytoplasm] + 2 Citrate [periplasm] + Fe3+ [periplasm] + H2O [cytoplasm] => ADP [cytoplasm] + 2 Citrate [cytoplasm] + Fe3+ [cytoplasm] + H+ [cytoplasm] + phosphate [cytoplasm]. iron (III) dicitrate transport via ABC system, periplasmatic, no gene assigned.
- Chloride [extracellular] <=> Chloride [periplasm]. Chloride diffusion extracellular to periplasm, no gene assigned.
- Chloride [periplasm] <=> Chloride [cytoplasm]. Major Facilitator(MFS) TCDB:2.A.1.14.6, periplasmatic, no gene assigned.
- CO2 [extracellular] <=> CO2 [periplasm]. carbon dioxide diffusion extracellular to periplasm, no gene assigned.
- CO2 [periplasm] <=> CO2 [cytoplasm]. CO2 Transporter via Diffusion, periplasmatic, no gene assigned.
- Co2+ [extracellular] <=> Co2+ [periplasm]. Co2+ diffusion extracellular to periplasm, no gene assigned.
- Co2+ [cytoplasm] <=> Co2+ [periplasm]. cobalt transport in/out via permease (no H+), periplasmatic, no gene assigned.
- chromate [cytoplasm] + H+ [periplasm] <=> chromate [periplasm] + H+ [cytoplasm]. chromate transport out via proton antiport, periplasmatic, no gene assigned.
- chromate [extracellular] <=> chromate [periplasm]. chromate diffusion extracellular to periplasm, no gene assigned.
- crotonobetaine [extracellular] <=> crotonobetaine [periplasm]. crotonobetaine diffusion extracellular to periplasm, no gene assigned.
- ATP [cytoplasm] + crotonobetaine [periplasm] + H2O [cytoplasm] => ADP [cytoplasm] + crotonobetaine [cytoplasm] + H+ [cytoplasm] + phosphate [cytoplasm]. Crotono-betaine ABC transport, periplasmatic, no gene assigned.
- Cu2+ [extracellular] <=> Cu2+ [periplasm]. Cu2+ diffusion extracellular to periplasm, no gene assigned.
- ATP [cytoplasm] + Cu2+ [periplasm] + H2O [cytoplasm] => ADP [cytoplasm] + Cu2+ [cytoplasm] + H+ [cytoplasm] + phosphate [cytoplasm]. Copper transport via ABC system, periplasmatic, no gene assigned.
- ATP [cytoplasm] + Cu2+ [cytoplasm] + H2O [cytoplasm] => ADP [cytoplasm] + Cu2+ [periplasm] + H+ [cytoplasm] + phosphate [cytoplasm]. Copper export via ATPase, periplasmatic, no gene assigned.
- Cytidine [extracellular] <=> Cytidine [periplasm]. Cytidine diffusion extracellular to periplasm, no gene assigned.
- Cytidine [periplasm] + H+ [periplasm] <=> Cytidine [cytoplasm] + H+ [cytoplasm]. Cytidine Transport in via Proton Symport, Reversible, periplasmatic, no gene assigned.
- 2-deoxyadenosine [extracellular] <=> 2-deoxyadenosine [periplasm]. 2-deoxyadenosine diffusion extracellular to periplasm, no gene assigned.
- 2-deoxyadenosine [periplasm] + H+ [periplasm] <=> 2-deoxyadenosine [cytoplasm] + H+ [cytoplasm]. deoxyadenosine transport in via proton symport reversible, periplasmatic, no gene assigned.
- Deoxycytidine [extracellular] <=> Deoxycytidine [periplasm]. Deoxycytidine diffusion extracellular to periplasm, no gene assigned.
- Deoxycytidine [periplasm] + H+ [periplasm] <=> Deoxycytidine [cytoplasm] + H+ [cytoplasm]. deoxycytidine transport in via proton symport reversible, periplasmatic, no gene assigned.
- Deoxyguanosine [extracellular] <=> Deoxyguanosine [periplasm]. Deoxyguanosine diffusion extracellular to periplasm, no gene assigned.
- Deoxyguanosine [periplasm] + H+ [periplasm] => Deoxyguanosine [cytoplasm] + H+ [cytoplasm]. deoxyguanosine transport in via proton symport, periplasmatic, no gene assigned.
- Deoxyinosine [extracellular] <=> Deoxyinosine [periplasm]. Deoxyinosine diffusion extracellular to periplasm, no gene assigned.
- Deoxyinosine [periplasm] + H+ [periplasm] => Deoxyinosine [cytoplasm] + H+ [cytoplasm]. deoxyinosine transport in via proton symport, periplasmatic, no gene assigned.
- Deoxyuridine [extracellular] <=> Deoxyuridine [periplasm]. Deoxyuridine diffusion extracellular to periplasm, no gene assigned.
- Deoxyuridine [periplasm] + H+ [periplasm] => Deoxyuridine [cytoplasm] + H+ [cytoplasm]. deoxyuridine transport in via proton symport, periplasmatic, no gene assigned.
- Ethanol [extracellular] <=> Ethanol [periplasm]. ethanol diffusion extracellular to periplasm, no gene assigned.
- Ethanol [periplasm] + H+ [periplasm] <=> Ethanol [cytoplasm] + H+ [cytoplasm]. ethanol reversible transport via proton symport, periplasmatic, no gene assigned.
- Fe2+ [extracellular] <=> Fe2+ [periplasm]. Fe2+ diffusion extracellular to periplasm, no gene assigned.
- ATP [cytoplasm] + Fe2+ [periplasm] + H2O [cytoplasm] => ADP [cytoplasm] + Fe2+ [cytoplasm] + H+ [cytoplasm] + phosphate [cytoplasm]. iron (II) transport via ABC system, periplasmatic, no gene assigned.
- Fe3+ [extracellular] <=> Fe3+ [periplasm]. Fe3+ diffusion extracellular to periplasm, no gene assigned.
- ATP [cytoplasm] + Fe3+ [periplasm] + H2O [cytoplasm] => ADP [cytoplasm] + Fe3+ [cytoplasm] + H+ [cytoplasm] + phosphate [cytoplasm]. iron (III) transport via ABC system, periplasmatic (EC 3.6.3.30), no gene assigned.
- Formate [extracellular] <=> Formate [periplasm]. Formate diffusion extracellular to periplasm, no gene assigned.
- Formate [periplasm] <=> Formate [cytoplasm]. formate transport via diffusion, periplasmatic, no gene assigned.
- Fumarate [extracellular] <=> Fumarate [periplasm]. Fumarate diffusion extracellular to periplasm, no gene assigned.
- Fumarate [periplasm] + H+ [periplasm] => Fumarate [cytoplasm] + H+ [cytoplasm]. fumarate irreversible transport via symport, periplasmatic, no gene assigned.
- D-Galacturonate [cytoplasm] + H+ [cytoplasm] <=> D-Galacturonate [periplasm] + H+ [periplasm]. galacturonate transport in via proton symport, periplasmatic, no gene assigned.
- D-Galacturonate [extracellular] <=> D-Galacturonate [periplasm]. D-Galacturonate diffusion extracellular to periplasm, no gene assigned.
- gamma-butyrobetaine [extracellular] <=> gamma-butyrobetaine [periplasm]. gamma-butyrobetaine diffusion extracellular to periplasm, no gene assigned.
- ATP [cytoplasm] + gamma-butyrobetaine [periplasm] + H2O [cytoplasm] => ADP [cytoplasm] + gamma-butyrobetaine [cytoplasm] + H+ [cytoplasm] + phosphate [cytoplasm]. gbbtn[c] ABC transport, periplasmatic, no gene assigned.
- D-glucuronate [extracellular] <=> D-glucuronate [periplasm]. D-glucuronate diffusion extracellular to periplasm, no gene assigned.
- D-glucuronate [periplasm] + H+ [periplasm] <=> D-glucuronate [cytoplasm] + H+ [cytoplasm]. glucuronate transport in via proton symport, periplasmatic, no gene assigned.
- D-glucose [extracellular] <=> D-glucose [periplasm]. D-glucose diffusion extracellular to periplasm, no gene assigned.
- ATP [cytoplasm] + D-glucose [periplasm] + H2O [cytoplasm] => ADP [cytoplasm] + D-glucose [cytoplasm] + H+ [cytoplasm] + phosphate [cytoplasm]. D-glucose transport via ABC system, periplasmatic (EC 3.6.3.17), no gene assigned.
- Glycyl-L-asparagine [extracellular] <=> Glycyl-L-asparagine [periplasm]. Glycyl-L-asparagine diffusion extracellular to periplasm, no gene assigned.
- ATP [cytoplasm] + Glycyl-L-asparagine [periplasm] + H2O [cytoplasm] => ADP [cytoplasm] + Glycyl-L-asparagine [cytoplasm] + H+ [cytoplasm] + phosphate [cytoplasm]. Glycyl-L-asparagine transport via ABC system, periplasmatic, no gene assigned.
- Glycyl-L-aspartate [extracellular] <=> Glycyl-L-aspartate [periplasm]. Glycyl-L-aspartate diffusion extracellular to periplasm, no gene assigned.
- ATP [cytoplasm] + Glycyl-L-aspartate [periplasm] + H2O [cytoplasm] => ADP [cytoplasm] + Glycyl-L-aspartate [cytoplasm] + H+ [cytoplasm] + phosphate [cytoplasm]. Glycyl-L-aspartate transport via ABC system, periplasmatic, no gene assigned.
- glycine betaine [extracellular] <=> glycine betaine [periplasm]. glycine betaine diffusion extracellular to periplasm, no gene assigned.
- ATP [cytoplasm] + glycine betaine [periplasm] + H2O [cytoplasm] => ADP [cytoplasm] + glycine betaine [cytoplasm] + H+ [cytoplasm] + phosphate [cytoplasm]. Glycine betaine transport via ABC system, periplasmatic, no gene assigned.
- Gly-Cys [extracellular] <=> Gly-Cys [periplasm]. Gly-Cys diffusion extracellular to periplasm, no gene assigned.
- ATP [cytoplasm] + Gly-Cys [periplasm] + H2O [cytoplasm] => ADP [cytoplasm] + Gly-Cys [cytoplasm] + H+ [cytoplasm] + phosphate [cytoplasm]. Gly-Cys ABC transporter, periplasmatic, no gene assigned.
- Glycerol [extracellular] <=> Glycerol [periplasm]. Glycerol diffusion extracellular to periplasm, no gene assigned.
- Glycerol [cytoplasm] <=> Glycerol [periplasm]. Glycerol Transport via Channel, periplasmatic, no gene assigned.
- Glycyl-L-glutamine [extracellular] <=> Glycyl-L-glutamine [periplasm]. Glycyl-L-glutamine diffusion extracellular to periplasm, no gene assigned.
- ATP [cytoplasm] + Glycyl-L-glutamine [periplasm] + H2O [cytoplasm] => ADP [cytoplasm] + Glycyl-L-glutamine [cytoplasm] + H+ [cytoplasm] + phosphate [cytoplasm]. Glycyl-L-glutamine transport via ABC system, periplasmatic, no gene assigned.
- Glycyl-L-glutamate [extracellular] <=> Glycyl-L-glutamate [periplasm]. Glycyl-L-glutamate diffusion extracellular to periplasm, no gene assigned.
- ATP [cytoplasm] + Glycyl-L-glutamate [periplasm] + H2O [cytoplasm] => ADP [cytoplasm] + Glycyl-L-glutamate [cytoplasm] + H+ [cytoplasm] + phosphate [cytoplasm]. Glycyl-L-glutamate transport via ABC system, periplasmatic, no gene assigned.
- Glycylleucine [extracellular] <=> Glycylleucine [periplasm]. Glycylleucine diffusion extracellular to periplasm, no gene assigned.
- Glycylleucine [periplasm] + H+ [periplasm] => Glycylleucine [cytoplasm] + H+ [cytoplasm]. Transport of Glycylleucine by the Apical Pept1 Amino Acid Transporters, periplasmatic, no gene assigned.
- Glycyl-L-methionine [extracellular] <=> Glycyl-L-methionine [periplasm]. Glycyl-L-methionine diffusion extracellular to periplasm, no gene assigned.
- ATP [cytoplasm] + Glycyl-L-methionine [periplasm] + H2O [cytoplasm] => ADP [cytoplasm] + Glycyl-L-methionine [cytoplasm] + H+ [cytoplasm] + phosphate [cytoplasm]. Glycyl-L-methionine transport via ABC system, periplasmatic, no gene assigned.
- Glycylphenylalanine [extracellular] <=> Glycylphenylalanine [periplasm]. Glycylphenylalanine diffusion extracellular to periplasm, no gene assigned.
- ATP [cytoplasm] + Glycylphenylalanine [periplasm] + H2O [cytoplasm] => ADP [cytoplasm] + Glycylphenylalanine [cytoplasm] + H+ [cytoplasm] + phosphate [cytoplasm]. Glycyl-L-phenylalanine transport via ABC system, periplasmatic, no gene assigned.
- Glycylproline [extracellular] <=> Glycylproline [periplasm]. Glycylproline diffusion extracellular to periplasm, no gene assigned.
- ATP [cytoplasm] + Glycylproline [periplasm] + H2O [cytoplasm] => ADP [cytoplasm] + Glycylproline [cytoplasm] + H+ [cytoplasm] + phosphate [cytoplasm]. Glycyl-L-proline transport via ABC system, periplasmatic, no gene assigned.
- Glycyl-L-tyrosine [extracellular] <=> Glycyl-L-tyrosine [periplasm]. Glycyl-L-tyrosine diffusion extracellular to periplasm, no gene assigned.
- ATP [cytoplasm] + Glycyl-L-tyrosine [periplasm] + H2O [cytoplasm] => ADP [cytoplasm] + Glycyl-L-tyrosine [cytoplasm] + H+ [cytoplasm] + phosphate [cytoplasm]. Glycyl-L-tyrosine transport via ABC system, periplasmatic, no gene assigned.
- Reduced glutathione [extracellular] <=> Reduced glutathione [periplasm]. Reduced glutathione diffusion extracellular to periplasm, no gene assigned.
- Reduced glutathione [periplasm] => Reduced glutathione [cytoplasm]. glutathione transport, periplasmatic, no gene assigned.
- Guanine [extracellular] <=> Guanine [periplasm]. Guanine diffusion extracellular to periplasm, no gene assigned.
- Guanine [periplasm] + H+ [periplasm] => Guanine [cytoplasm] + H+ [cytoplasm]. guanine transport in via proton symport, periplasmatic, no gene assigned.
- H2O [extracellular] <=> H2O [periplasm]. Water diffusion extracellular to periplasm, no gene assigned.
- H2O [periplasm] <=> H2O [cytoplasm]. H2O Transport via Diffusion, periplasmatic, no gene assigned.
- ATP [cytoplasm] + H2O [cytoplasm] + Hg2+ [cytoplasm] => ADP [cytoplasm] + H+ [cytoplasm] + Hg2+ [periplasm] + phosphate [cytoplasm]. Mercury (Hg+2) ABC transporter, periplasmatic, no gene assigned.
- Hg2+ [extracellular] <=> Hg2+ [periplasm]. Hg2+ diffusion extracellular to periplasm, no gene assigned.
- Hypoxanthine [extracellular] <=> Hypoxanthine [periplasm]. Hypoxanthine diffusion extracellular to periplasm, no gene assigned.
- Hypoxanthine [periplasm] => Hypoxanthine [cytoplasm]. Hypoxanthine transport irreversible, periplasmatic, no gene assigned.
- H+ [extracellular] <=> H+ [periplasm]. proton diffusion extracellular to periplasm, no gene assigned.
- Inosine [extracellular] <=> Inosine [periplasm]. Inosine diffusion extracellular to periplasm, no gene assigned.
- H+ [periplasm] + Inosine [periplasm] <=> H+ [cytoplasm] + Inosine [cytoplasm]. Inosine Transport in via Proton Symport, Reversible, periplasmatic, no gene assigned.
- D-lactate [extracellular] <=> D-lactate [periplasm]. D-lactate diffusion extracellular to periplasm, no gene assigned.
- H+ [periplasm] + D-lactate [periplasm] <=> H+ [cytoplasm] + D-lactate [cytoplasm]. D-Lactate Transport via Proton Symport, periplasmatic, no gene assigned.
- Lactose [extracellular] <=> Lactose [periplasm]. Lactose diffusion extracellular to periplasm, no gene assigned.
- ATP [cytoplasm] + H2O [cytoplasm] + Lactose [periplasm] => ADP [cytoplasm] + H+ [cytoplasm] + Lactose [cytoplasm] + phosphate [cytoplasm]. lactose transport via ABC system (import), periplasmatic, no gene assigned.
- L-lysine [extracellular] <=> L-lysine [periplasm]. L-lysine diffusion extracellular to periplasm, no gene assigned.
- H+ [periplasm] + L-lysine [cytoplasm] <=> H+ [cytoplasm] + L-lysine [periplasm]. L-lysine transport out via proton antiport reversible, periplasmatic, no gene assigned.
- Maltose [extracellular] <=> Maltose [periplasm]. Maltose diffusion extracellular to periplasm, no gene assigned.
- ATP [cytoplasm] + H2O [cytoplasm] + Maltose [periplasm] => ADP [cytoplasm] + H+ [cytoplasm] + Maltose [cytoplasm] + phosphate [cytoplasm]. maltose transport via ABC system, periplasmatic (EC 3.6.3.19), no gene assigned.
- mannotriose (beta-1,4) [extracellular] <=> mannotriose (beta-1,4) [periplasm]. mannotriose (beta-1,4) diffusion extracellular to periplasm, no gene assigned.
- ATP [cytoplasm] + H2O [cytoplasm] + mannotriose (beta-1,4) [periplasm] => ADP [cytoplasm] + H+ [cytoplasm] + mannotriose (beta-1,4) [cytoplasm] + phosphate [cytoplasm]. mannotriose transport via ABC transporter, periplasmatic, no gene assigned.
- D-Mannose [extracellular] <=> D-Mannose [periplasm]. D-Mannose diffusion extracellular to periplasm, no gene assigned.
- ATP [cytoplasm] + H2O [cytoplasm] + D-Mannose [periplasm] => ADP [cytoplasm] + H+ [cytoplasm] + D-Mannose [cytoplasm] + phosphate [cytoplasm]. mannose transport via ABC transporter, periplasmatic, no gene assigned.
- L-methionyl-L-alanine [extracellular] <=> L-methionyl-L-alanine [periplasm]. L-methionyl-L-alanine diffusion extracellular to periplasm, no gene assigned.
- ATP [cytoplasm] + H2O [cytoplasm] + L-methionyl-L-alanine [periplasm] => ADP [cytoplasm] + H+ [cytoplasm] + L-methionyl-L-alanine [cytoplasm] + phosphate [cytoplasm]. L-methionyl-L-alanine transport via ABC system, periplasmatic, no gene assigned.
- L-methionine [extracellular] <=> L-methionine [periplasm]. L-methionine diffusion extracellular to periplasm, no gene assigned.
- H+ [periplasm] + L-methionine [periplasm] <=> H+ [cytoplasm] + L-methionine [cytoplasm]. L-methionine reversible transport via proton symport, periplasmatic, no gene assigned.
- magnesium [extracellular] <=> magnesium [periplasm]. magnesium diffusion extracellular to periplasm, no gene assigned.
- ATP [cytoplasm] + H2O [cytoplasm] + magnesium [periplasm] => ADP [cytoplasm] + H+ [cytoplasm] + magnesium [cytoplasm] + phosphate [cytoplasm]. magnesium transport via ABC system, periplasmatic, no gene assigned.
- magnesium [cytoplasm] <=> magnesium [periplasm]. magnesium transport in/out via permease (no H+), periplasmatic, no gene assigned.
- Mn2+ [extracellular] <=> Mn2+ [periplasm]. Mn2+ diffusion extracellular to periplasm, no gene assigned.
- H+ [periplasm] + Mn2+ [periplasm] => H+ [cytoplasm] + Mn2+ [cytoplasm]. manganese transport in via proton symport, periplasmatic, no gene assigned.
- Sodium [extracellular] <=> Sodium [periplasm]. Sodium diffusion extracellular to periplasm, no gene assigned.
- H+ [cytoplasm] + Nicotinate [cytoplasm] <=> H+ [periplasm] + Nicotinate [periplasm]. Nicotinic acid transport by proton symport reversible, periplasmatic, no gene assigned.
- Nicotinate [extracellular] <=> Nicotinate [periplasm]. Nicotinate diffusion extracellular to periplasm, no gene assigned.
- H+ [periplasm] + Sodium [cytoplasm] <=> H+ [cytoplasm] + Sodium [periplasm]. Sodium Proton Antiporter (H:Na Is 1:1), periplasmatic, no gene assigned.
- Ammonium [periplasm] <=> Ammonium [cytoplasm]. Transport of Ammonium ion, periplasmatic, no gene assigned.
- Ammonium [extracellular] <=> Ammonium [periplasm]. Ammonium diffusion extracellular to periplasm, no gene assigned.
- Nitrate [extracellular] <=> Nitrate [periplasm]. Nitrate diffusion extracellular to periplasm, no gene assigned.
- ATP [cytoplasm] + H2O [cytoplasm] + Nitrate [periplasm] => ADP [cytoplasm] + H+ [cytoplasm] + Nitrate [cytoplasm] + phosphate [cytoplasm]. nitrate transport via ABC system, periplasmatic (EC 3.6.3.26), no gene assigned.
- O2 [extracellular] <=> O2 [periplasm]. O2 diffusion extracellular to periplasm, no gene assigned.
- O2 [periplasm] <=> O2 [cytoplasm]. O2 Transport (Diffusion), periplasmatic, no gene assigned.
- Lead [extracellular] <=> Lead [periplasm]. Lead diffusion extracellular to periplasm, no gene assigned.
- ATP [cytoplasm] + H2O [cytoplasm] + Lead [cytoplasm] => ADP [cytoplasm] + H+ [cytoplasm] + Lead [periplasm] + phosphate [cytoplasm]. Lead (Pb+2) ABC transporter, periplasmatic, no gene assigned.
- Protoheme [extracellular] <=> Protoheme [periplasm]. Protoheme diffusion extracellular to periplasm, no gene assigned.
- ATP [cytoplasm] + H2O [cytoplasm] + Protoheme [periplasm] => ADP [cytoplasm] + H+ [cytoplasm] + Protoheme [cytoplasm] + phosphate [cytoplasm]. Heme transport via ABC system, periplasmatic, no gene assigned.
- L-phenylalanine [extracellular] <=> L-phenylalanine [periplasm]. L-phenylalanine diffusion extracellular to periplasm, no gene assigned.
- H+ [periplasm] + L-phenylalanine [periplasm] <=> H+ [cytoplasm] + L-phenylalanine [cytoplasm]. L-phenylalanine reversible transport via proton symport, periplasmatic, no gene assigned.
- ATP [cytoplasm] + H2O [cytoplasm] + phosphate [periplasm] => ADP [cytoplasm] + H+ [cytoplasm] + 2 phosphate [cytoplasm]. phosphate transport via ABC system, periplasmatic, no gene assigned.
- H+ [periplasm] + phosphate [periplasm] => H+ [cytoplasm] + phosphate [cytoplasm]. PIt6b irreversible, periplasmatic, no gene assigned.
- 3 Sodium [periplasm] + phosphate [periplasm] => 3 Sodium [cytoplasm] + phosphate [cytoplasm]. PIt7ir, periplasmatic, no gene assigned.
- phosphate [extracellular] <=> phosphate [periplasm]. hydrogenphosphate diffusion extracellular to periplasm, no gene assigned.
- H+ [cytoplasm] + Diphosphate [cytoplasm] => H+ [periplasm] + Diphosphate [periplasm]. Diphosphate export via proton symport, periplasmatic, no gene assigned.
- Diphosphate [extracellular] <=> Diphosphate [periplasm]. Diphosphate diffusion extracellular to periplasm, no gene assigned.
- L-proline [extracellular] <=> L-proline [periplasm]. L-proline diffusion extracellular to periplasm, no gene assigned.
- Sodium [periplasm] + L-proline [periplasm] => Sodium [cytoplasm] + L-proline [cytoplasm]. Na+/Proline-L Symporter, periplasmatic, no gene assigned.
- Putrescine [extracellular] <=> Putrescine [periplasm]. Putrescine diffusion extracellular to periplasm, no gene assigned.
- ATP [cytoplasm] + H2O [cytoplasm] + Putrescine [periplasm] => ADP [cytoplasm] + H+ [cytoplasm] + phosphate [cytoplasm] + Putrescine [cytoplasm]. Putrescine-ABC transport, periplasmatic (EC 3.6.3.31), no gene assigned.
- Pyridoxamine [extracellular] <=> Pyridoxamine [periplasm]. Pyridoxamine diffusion extracellular to periplasm, no gene assigned.
- ATP [cytoplasm] + H2O [cytoplasm] + Pyridoxamine [periplasm] => ADP [cytoplasm] + H+ [cytoplasm] + phosphate [cytoplasm] + Pyridoxamine [cytoplasm]. Pyridoxamine transport via ECF transporter, periplasmatic, no gene assigned.
- Pyridoxine [extracellular] <=> Pyridoxine [periplasm]. Pyridoxine diffusion extracellular to periplasm, no gene assigned.
- ATP [cytoplasm] + H2O [cytoplasm] + Pyridoxine [periplasm] => ADP [cytoplasm] + H+ [cytoplasm] + phosphate [cytoplasm] + Pyridoxine [cytoplasm]. Pyridoxine transport via ECF transporter, periplasmatic, no gene assigned.
- Pyridoxal [extracellular] <=> Pyridoxal [periplasm]. Pyridoxal diffusion extracellular to periplasm, no gene assigned.
- ATP [cytoplasm] + H2O [cytoplasm] + Pyridoxal [periplasm] => ADP [cytoplasm] + H+ [cytoplasm] + phosphate [cytoplasm] + Pyridoxal [cytoplasm]. Pyridoxal transport via ECF transporter, periplasmatic, no gene assigned.
- Raffinose [extracellular] <=> Raffinose [periplasm]. Raffinose diffusion extracellular to periplasm, no gene assigned.
- ATP [cytoplasm] + H2O [cytoplasm] + Raffinose [periplasm] => ADP [cytoplasm] + H+ [cytoplasm] + phosphate [cytoplasm] + Raffinose [cytoplasm]. raffinose transport via ABC system (import), periplasmatic, no gene assigned.
- L-Rhamnose [extracellular] <=> L-Rhamnose [periplasm]. L-Rhamnose diffusion extracellular to periplasm, no gene assigned.
- H+ [periplasm] + L-Rhamnose [periplasm] <=> H+ [cytoplasm] + L-Rhamnose [cytoplasm]. L-rhamnose transport via proton symport, periplasmatic, no gene assigned.
- Siroheme [extracellular] <=> Siroheme [periplasm]. Siroheme diffusion extracellular to periplasm, no gene assigned.
- ATP [cytoplasm] + H2O [cytoplasm] + Siroheme [periplasm] => ADP [cytoplasm] + H+ [cytoplasm] + phosphate [cytoplasm] + Siroheme [cytoplasm]. Siroheme transport via ABC system, periplasmatic, no gene assigned.
- sulfate [extracellular] <=> sulfate [periplasm]. sulfate diffusion extracellular to periplasm, no gene assigned.
- H+ [periplasm] + sulfate [periplasm] <=> H+ [cytoplasm] + sulfate [cytoplasm]. sulfate transport in via proton symport, periplasmatic, no gene assigned.
- Spermidine [extracellular] <=> Spermidine [periplasm]. Spermidine diffusion extracellular to periplasm, no gene assigned.
- ATP [cytoplasm] + H2O [cytoplasm] + Spermidine [periplasm] => ADP [cytoplasm] + H+ [cytoplasm] + phosphate [cytoplasm] + Spermidine [cytoplasm]. spermidine transport via ABC system, periplasmatic (EC 3.6.3.31), no gene assigned.
- Succinate [extracellular] <=> Succinate [periplasm]. Succinate diffusion extracellular to periplasm, no gene assigned.
- H+ [periplasm] + Succinate [periplasm] <=> H+ [cytoplasm] + Succinate [cytoplasm]. succinate transport via proton symport, periplasmatic, no gene assigned.
- Sucrose [extracellular] <=> Sucrose [periplasm]. Sucrose diffusion extracellular to periplasm, no gene assigned.
- H+ [periplasm] + Sucrose [periplasm] => H+ [cytoplasm] + Sucrose [cytoplasm]. sucrose transport in via proton symport, periplasmatic, no gene assigned.
- Taurine [extracellular] <=> Taurine [periplasm]. Taurine diffusion extracellular to periplasm, no gene assigned.
- ATP [cytoplasm] + H2O [cytoplasm] + Taurine [periplasm] => ADP [cytoplasm] + H+ [cytoplasm] + phosphate [cytoplasm] + Taurine [cytoplasm]. taurine transport via ABC system, periplasmatic (EC 3.6.3.36), no gene assigned.
- Thiamin [extracellular] <=> Thiamin [periplasm]. Thiamin diffusion extracellular to periplasm, no gene assigned.
- H+ [cytoplasm] + Thiamin [periplasm] <=> H+ [periplasm] + Thiamin [cytoplasm]. Thiamine Transport in via Proton Antiport, periplasmatic, no gene assigned.
- L-threonine [extracellular] <=> L-threonine [periplasm]. L-threonine diffusion extracellular to periplasm, no gene assigned.
- H+ [periplasm] + L-threonine [periplasm] <=> H+ [cytoplasm] + L-threonine [cytoplasm]. L-threonine reversible transport via proton symport, periplasmatic, no gene assigned.
- Thymidine [extracellular] <=> Thymidine [periplasm]. Thymidine diffusion extracellular to periplasm, no gene assigned.
- H+ [periplasm] + Thymidine [periplasm] <=> H+ [cytoplasm] + Thymidine [cytoplasm]. Thymidine Transport in via Proton Symport Reversible, periplasmatic, no gene assigned.
- L-tyrosine [extracellular] <=> L-tyrosine [periplasm]. L-tyrosine diffusion extracellular to periplasm, no gene assigned.
- H+ [periplasm] + L-tyrosine [periplasm] <=> H+ [cytoplasm] + L-tyrosine [cytoplasm]. L-tyrosine reversible transport via proton symport, periplasmatic, no gene assigned.
- Uridine [extracellular] <=> Uridine [periplasm]. Uridine diffusion extracellular to periplasm, no gene assigned.
- H+ [periplasm] + Uridine [periplasm] <=> H+ [cytoplasm] + Uridine [cytoplasm]. Uridine Transport in via Proton Symport Reversible, periplasmatic, no gene assigned.
- Xanthine [extracellular] <=> Xanthine [periplasm]. Xanthine diffusion extracellular to periplasm, no gene assigned.
- H+ [periplasm] + Xanthine [periplasm] => H+ [cytoplasm] + Xanthine [cytoplasm]. xanthine transport in via proton symport, periplasmatic, no gene assigned.
- aldehydo-D-xylose [extracellular] <=> aldehydo-D-xylose [periplasm]. aldehydo-D-xylose diffusion extracellular to periplasm, no gene assigned.
- ATP [cytoplasm] + H2O [cytoplasm] + aldehydo-D-xylose [periplasm] => ADP [cytoplasm] + H+ [cytoplasm] + phosphate [cytoplasm] + aldehydo-D-xylose [cytoplasm]. D-xylose transport via ABC system, periplasmatic, no gene assigned.
- aldehydo-D-xylose [periplasm] <=> aldehydo-D-xylose [cytoplasm]. D-Xylose Reversible Transport, periplasmatic, no gene assigned.